L-serine biosynthesis in Bartonella callosciuri

Class: Amino-acid biosynthesis. Proteins placed by automatic annotation (unreviewed entries).

Sub-pathway: L-serine from 3-phospho-D-glycerate
Step 2 of 3: phosphoserine transaminase (EC 2.6.1.52). Genes: HNQ69_000575 (A0A840NPJ6)
  O-phospho-L-serine + 2-oxoglutarate = 3-phosphooxypyruvate + L-glutamate [RHEA:14329]
